A KEGG organism pathway
Organism: Leisingera methylohalidivorans (Prokaryotes > Bacteria > Alphaproteobacteria > Leisingera)
Projected from a reference pathway through KEGG orthologs, so not all of it need apply to this organism.
Only part of this genome's gene assignments is listed here.

[Reaction sequence 1 (genes listed for only part of it)]
(1) Phenylacetic acid => Phenylacetyl-CoA. ATP + Phenylacetic acid + CoA <=> AMP + Diphosphate + Phenylacetyl-CoA (R02539, EC 6.2.1.30). Catalysed by phenylacetate-CoA ligase: METH_01565.
(2) Phenylacetyl-CoA => 2-(1,2-Epoxy-1,2-dihydrophenyl)acetyl-CoA. Phenylacetyl-CoA + Oxygen + NADPH + H+ <=> 2-(1,2-Epoxy-1,2-dihydrophenyl)acetyl-CoA + H2O + NADP+ (R09838, EC 1.14.13.149). Catalysed by ring-1,2-phenylacetyl-CoA epoxidase subunit PaaA: METH_03510, paaA (METH_03535); ring-1,2-phenylacetyl-CoA epoxidase subunit PaaC: METH_03525.
(3) 2-(1,2-Epoxy-1,2-dihydrophenyl)acetyl-CoA <=> 2-Oxepin-2(3H)-ylideneacetyl-CoA (R09837, EC 5.3.3.18). Catalysed by 2-(1,2-epoxy-1,2-dihydrophenyl)acetyl-CoA isomerase: METH_01555, METH_08965.
(4) 2-Oxepin-2(3H)-ylideneacetyl-CoA => 3-Oxo-5,6-dehydrosuberyl-CoA semialdehyde. 2-Oxepin-2(3H)-ylideneacetyl-CoA + H2O <=> 3-Oxo-5,6-dehydrosuberyl-CoA semialdehyde (R09836, EC 3.3.2.12). Catalysed by oxepin-CoA hydrolase / 3-oxo-5,6-dehydrosuberyl-CoA semialdehyde dehydrogenase: METH_01550.
(5) 3-Oxo-5,6-dehydrosuberyl-CoA semialdehyde => 3-Oxo-5,6-dehydrosuberyl-CoA. 3-Oxo-5,6-dehydrosuberyl-CoA semialdehyde + NADP+ + H2O <=> 3-Oxo-5,6-dehydrosuberyl-CoA + NADPH + H+ (R09820, EC 1.2.1.91). Catalysed by oxepin-CoA hydrolase / 3-oxo-5,6-dehydrosuberyl-CoA semialdehyde dehydrogenase: METH_01550.
(6) 3-Oxo-5,6-dehydrosuberyl-CoA => 5-Carboxy-2-pentenoyl-CoA. 3-Oxo-5,6-dehydrosuberyl-CoA + CoA <=> 5-Carboxy-2-pentenoyl-CoA + Acetyl-CoA (R09839, EC 2.3.1.223). Catalysed by 2-(1,2-epoxy-1,2-dihydrophenyl)acetyl-CoA isomerase: METH_01555, METH_08965.
(7) 5-Carboxy-2-pentenoyl-CoA => (3S)-3-Hydroxyadipyl-CoA. Reaction R06942.
(8) (3S)-3-Hydroxyadipyl-CoA => 3-Oxoadipyl-CoA. (3S)-3-Hydroxyadipyl-CoA + NAD+ <=> 3-Oxoadipyl-CoA + NADH + H+ (R06941, EC 1.1.1.157). Catalysed by 3-hydroxybutyryl-CoA dehydrogenase: METH_00880.
(9) 3-Oxoadipyl-CoA => Succinyl-CoA. Reaction R00829.

[Further reactions]
  trans-Cinnamate => cis-3-(3-Carboxyethenyl)-3,5-cyclohexadiene-1,2-diol. trans-Cinnamate + Oxygen + NADH + H+ <=> cis-3-(3-Carboxyethenyl)-3,5-cyclohexadiene-1,2-diol + NAD+ (R06783, EC 1.14.12.19). Catalysed by 3-phenylpropionate/trans-cinnamate dioxygenase ferredoxin reductase component: METH_15100.
  trans-3-Hydroxycinnamate => trans-2,3-Dihydroxycinnamate. trans-3-Hydroxycinnamate + Oxygen + NADH + H+ <=> trans-2,3-Dihydroxycinnamate + H2O + NAD+ (R06787, EC 1.14.13.127). Catalysed by 3-(3-hydroxy-phenyl)propionate hydroxylase: METH_00430.
  3-(3-Hydroxyphenyl)propanoic acid => 3-(2,3-Dihydroxyphenyl)propanoate. 3-(3-Hydroxyphenyl)propanoic acid + Oxygen + NADH + H+ <=> 3-(2,3-Dihydroxyphenyl)propanoate + H2O + NAD+ (R06786, EC 1.14.13.127). Catalysed by 3-(3-hydroxy-phenyl)propionate hydroxylase: METH_00430.
  Phenylpropanoate => cis-3-(Carboxy-ethyl)-3,5-cyclo-hexadiene-1,2-diol. Phenylpropanoate + Oxygen + NADH + H+ <=> cis-3-(Carboxy-ethyl)-3,5-cyclo-hexadiene-1,2-diol + NAD+ (R06782, EC 1.14.12.19). Catalysed by 3-phenylpropionate/trans-cinnamate dioxygenase ferredoxin reductase component: METH_15100.
  Phenylacetyl-CoA => Phenylacetic acid. Phenylacetyl-CoA + H2O <=> Phenylacetic acid + CoA (R09840, EC 3.1.2.-). Catalysed by acyl-CoA thioesterase: METH_01560.
  Phenylpyruvate <=> L-Phenylalanine. L-Phenylalanine + 2-Oxoglutarate <=> Phenylpyruvate + L-Glutamate (R00694, EC 2.6.1.1, 2.6.1.9). Catalysed by aspartate aminotransferase: METH_06345, METH_22525; aspartate aminotransferase: METH_15165; histidinol-phosphate aminotransferase: METH_04680, METH_05450.
  D-Phenylalanine => Phenylpyruvate. D-Phenylalanine + H2O + Quinone <=> Phenylpyruvate + Ammonia + Hydroquinone (R01374, EC 1.4.5.1). Catalysed by D-amino-acid dehydrogenase: METH_01510, METH_13395, METH_21955.
  Phenylpyruvate => 2-Hydroxyphenylacetate. Phenylpyruvate + Oxygen <=> 2-Hydroxyphenylacetate + CO2 (R01372, EC 1.13.11.27). Catalysed by 4-hydroxyphenylpyruvate dioxygenase: METH_12880.
  D-Phenylalanine <=> Phenylpyruvate. D-Phenylalanine + 2-Oxoglutarate <=> Phenylpyruvate + D-Glutamate (R01582, EC 2.6.1.21). Catalysed by D-alanine transaminase: METH_02360.
  2-Phenylacetamide => Phenylacetic acid. 2-Phenylacetamide + H2O <=> Phenylacetic acid + Ammonia (R02540, EC 3.5.1.4). Catalysed by amidase: METH_07090, METH_22320.
  L-Phenylalanine => 2-Phenylacetamide. L-Phenylalanine + Oxygen <=> 2-Phenylacetamide + CO2 (R00698, EC 1.11.1.21). Catalysed by catalase-peroxidase: METH_04640.
  L-Phenylalanine => Phenethylamine. L-Phenylalanine <=> Phenethylamine + CO2 (R00699, EC 4.1.1.28). Catalysed by aromatic-L-amino-acid/L-tryptophan decarboxylase: METH_06295, METH_18575.

This pathway is Phenylalanine metabolism - Leisingera methylohalidivorans.
KEGG pathway lmd00360
Class: Metabolism > Amino acid metabolism
